Clusters of the STRING functional association network
Organism: Triticum urartu

NADH dehydrogenase complex: TRIUR3_27650, TRIUR3_11089, TRIUR3_03768, TRIUR3_35249, TRIUR3_11800, TRIUR3_34235, TRIUR3_14766, TRIUR3_21550, T1M4Y8_TRIUA
Mixed, incl. NADH dehydrogenase subunit 5 C-terminus, and NADH:ubiquinone oxidoreductase, 30kDa subunit: TRIUR3_26070, T1LAA5_TRIUA, T1LI74_TRIUA, T1MP94_TRIUA, T1NLW4_TRIUA
Plastoquinone, and Mitochondrial electron transport, NADH to ubiquinone: TRIUR3_14360, TRIUR3_07105, TRIUR3_24880, ndhJ, ndhH, TRIUR3_28055, ndhK, T1LTQ9_TRIUA
Mixed, incl. Quinone, and Deoxynucleoside kinase: psaC, TRIUR3_23877, TRIUR3_06040, TRIUR3_22554, ndhK-2, ndhC, T1LU27_TRIUA, T1MQT9_TRIUA, T1NA75_TRIUA, T1NS91_TRIUA, T1NUC7_TRIUA
Mixed, incl. Photosystem I protein PsaC, and NAD(P)H-quinone oxidoreductase subunit 3, bacterial/plastid: psaC, ndhK-2, ndhC, T1NA75_TRIUA, T1NS91_TRIUA
Mixed, incl. Photosystem I protein PsaC, and NAD(P)H-quinone oxidoreductase subunit 3, bacterial/plastid: TRIUR3_16894, TRIUR3_02546, T1LCG6_TRIUA, T1MGN7_TRIUA, T1NB58_TRIUA
Mixed, incl. NADH-ubiquinone oxidoreductase chain 4L/K, and NADH dehydrogenase subunit 5 C-terminus: TRIUR3_16914, TRIUR3_19609, TRIUR3_13160, T1LGQ2_TRIUA, T1M9Z1_TRIUA
Mixed, incl. Cytochrome-c oxidase activity, and Peptidase M16, N-terminal: TRIUR3_34750, TRIUR3_02294, TRIUR3_31016, TRIUR3_31586, TRIUR3_10835, T1LNM2_TRIUA, T1LPV7_TRIUA, T1LQW2_TRIUA, T1M0X5_TRIUA, T1NHN7_TRIUA
Cytochrome-c oxidase activity, and Photosystem II protein: T1LNM2_TRIUA, T1LPV7_TRIUA, T1LQW2_TRIUA, T1M0X5_TRIUA, T1NHN7_TRIUA
Peptidase M16, N-terminal, and Cytochrome c-like domain: TRIUR3_34750, TRIUR3_02294, TRIUR3_31016, TRIUR3_31586, TRIUR3_10835
Cytochrome-c oxidase activity, and Photosystem II protein: T1LGQ4_TRIUA, T1LGQ5_TRIUA, T1LGQ6_TRIUA, T1N6E1_TRIUA, T1NKI2_TRIUA
Mixed, incl. Respiratory-chain NADH dehydrogenase, 49 Kd subunit, and NADH-ubiquinone/plastoquinone oxidoreductase, chain 3: TRIUR3_13161, T1M836_TRIUA, T1NAG9_TRIUA, T1NDC0_TRIUA, T1NI05_TRIUA
Mixed, incl. Cytochrome c oxidase subunit III, and Cytochrome b(C-terminal)/b6/petD: TRIUR3_00408, T1MWY9_TRIUA, T1NNH2_TRIUA, T1NQA5_TRIUA, T1NQH8_TRIUA
Mixed, incl. NAD(P)H-quinone oxidoreductase, subunit N/subunit 2, and [NiFe]-hydrogenase, large subunit: TRIUR3_13713, TRIUR3_00358, T1MSY8_TRIUA, T1NG44_TRIUA, T1NG70_TRIUA
Cytochrome b6, PetB, and Cytochrome-c oxidase activity: TRIUR3_00620, T1LNM1_TRIUA, T1NL66_TRIUA, T1NS74_TRIUA, T1NTA3_TRIUA
Mixed, incl. [NiFe]-hydrogenase, large subunit, and NADH-ubiquinone/plastoquinone oxidoreductase, chain 3: TRIUR3_13272, TRIUR3_32225, T1LCU4_TRIUA, T1MRB3_TRIUA, T1NQK8_TRIUA
Mixed, incl. ELF protein, and Cytochrome c oxidase subunit III: TRIUR3_35291, TRIUR3_05772, TRIUR3_32358, T1LCL0_TRIUA, T1MGQ6_TRIUA
Quinone binding: ndhE, TRIUR3_08942, TRIUR3_07071, TRIUR3_02235, TRIUR3_32678, TRIUR3_07500, TRIUR3_29966, ndhF, ndhD, ndhA, ndhI, ndhG, ndhB, T1L6T4_TRIUA, T1L6T5_TRIUA, T1L701_TRIUA, T1LD87_TRIUA, T1LGR4_TRIUA, T1LI73_TRIUA, T1LPH9_TRIUA, T1LSM3_TRIUA, T1LTQ8_TRIUA, T1MFH3_TRIUA, T1MUV0_TRIUA, T1MXE6_TRIUA, T1N012_TRIUA, T1NFS2_TRIUA, T1NNR9_TRIUA, T1NRV6_TRIUA
Quinone binding: TRIUR3_08942, TRIUR3_07071, TRIUR3_02235, TRIUR3_32678, TRIUR3_29966, ndhD, ndhA, ndhI, ndhG, T1L6T5_TRIUA, T1LD87_TRIUA, T1LGR4_TRIUA, T1LI73_TRIUA, T1LPH9_TRIUA, T1LTQ8_TRIUA, T1MFH3_TRIUA, T1MXE6_TRIUA, T1N012_TRIUA, T1NNR9_TRIUA, T1NRV6_TRIUA
Mixed, incl. Quinone, and NAD(P)H-quinone oxidoreductase, subunit N/subunit 2: TRIUR3_08942, TRIUR3_07071, ndhD, ndhA, ndhI, T1L6T5_TRIUA, T1LGR4_TRIUA, T1LPH9_TRIUA, T1MXE6_TRIUA, T1NNR9_TRIUA
Quinone, and [NiFe]-hydrogenase, large subunit: TRIUR3_07071, ndhD, ndhA, ndhI, T1LPH9_TRIUA
Mixed, incl. NADH dehydrogenase, subunit C, and Ribosomal protein S15, bacterial-type: TRIUR3_02235, TRIUR3_29966, T1LI73_TRIUA, T1MFH3_TRIUA, T1NRV6_TRIUA
Mixed, incl. NADH dehydrogenase, and NADH:ubiquinone oxidoreductase, 30kDa subunit: TRIUR3_07500, T1L6T4_TRIUA, T1L701_TRIUA, T1LSM3_TRIUA, T1MUV0_TRIUA
Cytochrome complex, and Cytochrome c, class IA/ IB: TRIUR3_20041, TRIUR3_01395, TRIUR3_14866, TRIUR3_02067, TRIUR3_02284, TRIUR3_08072, TRIUR3_09898, TRIUR3_11749, TRIUR3_18248, TRIUR3_01490, TRIUR3_02292, TRIUR3_35380, TRIUR3_14957, TRIUR3_16998, TRIUR3_33106, TRIUR3_30570, TRIUR3_30560, TRIUR3_16491, TRIUR3_02310, TRIUR3_08562, TRIUR3_23597, TRIUR3_33892, TRIUR3_01254, TRIUR3_31816, T1LI51_TRIUA, T1LMR0_TRIUA, T1LXP9_TRIUA, T1MFR8_TRIUA, T1N720_TRIUA, T1N738_TRIUA, T1NBN5_TRIUA, T1NG02_TRIUA, T1NJN6_TRIUA
Cytochrome complex, and Cytochrome c, class IA/ IB: TRIUR3_20041, TRIUR3_01395, TRIUR3_14866, TRIUR3_08072, TRIUR3_18248, TRIUR3_35380, TRIUR3_14957, TRIUR3_33106, TRIUR3_30570, TRIUR3_30560, TRIUR3_16491, TRIUR3_23597, TRIUR3_33892, TRIUR3_01254, TRIUR3_31816, T1LI51_TRIUA, T1LMR0_TRIUA, T1LXP9_TRIUA, T1MFR8_TRIUA, T1N720_TRIUA, T1NG02_TRIUA, T1NJN6_TRIUA
Cytochrome complex: TRIUR3_20041, TRIUR3_01395, TRIUR3_18248, TRIUR3_35380, TRIUR3_14957, TRIUR3_33106, TRIUR3_30560, TRIUR3_16491, TRIUR3_23597, TRIUR3_33892, TRIUR3_01254, TRIUR3_31816, T1LI51_TRIUA, T1MFR8_TRIUA, T1N720_TRIUA
Mixed, incl. Cytochrome c oxidase, subunit VIb, and Cytochrome c oxidase, subunit VIa: TRIUR3_01395, TRIUR3_18248, TRIUR3_35380, TRIUR3_16491, T1LI51_TRIUA
Mitochondrial respiratory chain complex III, and Cytochrome c oxidase, subunit VIa: TRIUR3_14957, TRIUR3_33106, TRIUR3_30560, TRIUR3_23597, TRIUR3_33892, T1MFR8_TRIUA, T1N720_TRIUA
Mixed, incl. Cytochrome c/quinol oxidase subunit II, and Cytochrome c oxidase subunit III: TRIUR3_30570, T1LMR0_TRIUA, T1LXP9_TRIUA, T1NG02_TRIUA, T1NJN6_TRIUA
Cytochrome complex, and Cytochrome c, class IA/ IB: TRIUR3_02067, TRIUR3_02284, TRIUR3_09898, TRIUR3_11749, TRIUR3_01490, TRIUR3_02292, TRIUR3_16998, TRIUR3_02310, TRIUR3_08562, T1N738_TRIUA, T1NBN5_TRIUA
Peptidase M16, N-terminal, and Mitochondrial respiratory chain complex III: TRIUR3_02067, TRIUR3_09898, TRIUR3_11749, TRIUR3_02292, TRIUR3_08562
Mixed, incl. PAN domain, and S-receptor-like serine/threonine-protein kinase: TRIUR3_09269, TRIUR3_00921, TRIUR3_07589, T1MIJ3_TRIUA, T1N671_TRIUA
Mixed, incl. ubiquinone-6 metabolic process, and Acyl carrier protein, chloroplastic: TRIUR3_22266, TRIUR3_27037, TRIUR3_28231, T1M7X2_TRIUA, T1NAD3_TRIUA
Electron transporter, transferring electrons within cytochrome b6/f complex of photosystem II activity, and Cytochrome f: TRIUR3_15043, TRIUR3_02372, TRIUR3_06812, petA, petB, T1L7H0_TRIUA, T1LEP5_TRIUA, T1LEP6_TRIUA, T1LMX1_TRIUA, T1N6A0_TRIUA
Electron transporter, transferring electrons within cytochrome b6/f complex of photosystem II activity, and Cytochrome f transmembrane anchor: TRIUR3_15043, TRIUR3_06812, T1LEP5_TRIUA, T1LEP6_TRIUA, T1LMX1_TRIUA
Mitochondrial respiratory chain complex I assembly, and Tim17/Tim22/Tim23/Pmp24 family: TRIUR3_21352, TRIUR3_08945, TRIUR3_12714, TRIUR3_27333, TRIUR3_30725, TRIUR3_08850, T1LKL4_TRIUA
NADH dehydrogenase complex, and Mitochondrial respiratory chain complex III: TRIUR3_21229, TRIUR3_21987, TRIUR3_13984, TRIUR3_26181, TRIUR3_26495, TRIUR3_09455, T1LF11_TRIUA, T1LV23_TRIUA, T1M962_TRIUA, T1MG47_TRIUA, T1MXH4_TRIUA, T1N8W8_TRIUA, T1NI33_TRIUA, T1NK26_TRIUA
NADH-ubiquinone oxidoreductase, 21kDa subunit, N-terminal, and NADH dehydrogenase complex: TRIUR3_21229, TRIUR3_21987, TRIUR3_13984, T1LV23_TRIUA, T1MXH4_TRIUA
Mixed, incl. NADH-ubiquinone oxidoreductase, 21kDa subunit, N-terminal, and Protein homotrimerization: TRIUR3_26181, TRIUR3_26495, TRIUR3_09455, T1M962_TRIUA, T1NK26_TRIUA
Mixed, incl. WRKY transcription factor, plant, and Rare lipoprotein A (RlpA)-like double-psi beta-barrel: TRIUR3_22206, TRIUR3_11664, TRIUR3_18031, TRIUR3_22803, TRIUR3_09462, TRIUR3_24481, TRIUR3_10994, TRIUR3_02376, TRIUR3_35146, TRIUR3_12461, TRIUR3_31162, TRIUR3_33054, TRIUR3_23179, TRIUR3_09883, TRIUR3_21018, TRIUR3_21369, TRIUR3_32855, TRIUR3_29653, TRIUR3_34085, TRIUR3_09446, TRIUR3_10262, TRIUR3_23037, TRIUR3_09444, TRIUR3_20325, TRIUR3_22176, TRIUR3_22971, TRIUR3_24639, TRIUR3_28150, TRIUR3_28514, TRIUR3_19658, TRIUR3_32248, TRIUR3_17462, TRIUR3_16593, TRIUR3_33327, TRIUR3_11672, TRIUR3_15792, TRIUR3_07552, TRIUR3_31607, TRIUR3_34050, TRIUR3_11235, TRIUR3_18541, TRIUR3_17027, TRIUR3_28409, TRIUR3_30772, TRIUR3_21608, TRIUR3_35037, TRIUR3_34070, TRIUR3_24394, TRIUR3_02729, T1L9I1_TRIUA, T1LC48_TRIUA, T1M8J9_TRIUA, T1MDN8_TRIUA, T1NKL9_TRIUA, T1NMJ8_TRIUA, T1NN47_TRIUA, T1NR96_TRIUA, T1NVT8_TRIUA
